Organism: Geomicrobium halophilum. Proteins placed by automatic annotation (unreviewed entries).

Other members. Genes: HNR44_002083 (A0A841PZT0)

Pathway: nitrate reduction (assimilation) (nitrogen metabolism) in Geomicrobium halophilum.
